Vitamin B2 metabolism in Dermacoccus nishinomiyaensis DSM 20448
Subsystem of AGORA2 Dermacoccus nishinomiyaensis DSM 20448, a genome-scale metabolic model of Dermacoccus nishinomiyaensis DSM 20448, version 2.01. It holds 12 reactions and 9 genes.

reaction | equation | compartment | EC | gene rule | PMID
DB4PS: 3,4-Dihydroxy-2-butanone-4-phosphate synthase | D-ribulose 5-phosphate(2-) -> 3,4-dihydroxy-2-butanone 4-phosphate + Formate + H+ | cytosol | 4.1.99.12 | g.244937.CDS.1315 and g.244937.CDS.1315 | -
RBFSa: riboflavin synthase | 4-(1-D-Ribitylamino)-5-aminouracil + 3,4-dihydroxy-2-butanone 4-phosphate -> 6,7-Dimethyl-8-(1-D-ribityl)lumazine + 2 H2O + phosphate | cytosol | 2.5.1.9 | g.244937.CDS.1522 | -
RBFSb: riboflavin synthase | 2 6,7-Dimethyl-8-(1-D-ribityl)lumazine -> 4-(1-D-Ribitylamino)-5-aminouracil + Riboflavin | cytosol | 2.5.1.9 | g.244937.CDS.1548 | -
RBFK: Riboflavin Kinase | ATP + Riboflavin -> ADP + FMN + H+ | cytosol | 2.7.1.26 | g.244937.CDS.1210 and g.244937.CDS.1210 | -
FMNAT: FMN Adenylyltransferase | ATP + FMN + H+ -> FAD + Diphosphate | cytosol | 2.7.7.2 | g.244937.CDS.1210 and g.244937.CDS.1210 | -
FMNRx: FMN reductase | FMN + H+ + NADH -> Reduced FMN + NAD+ | cytosol | 1.5.1.29 | g.244937.CDS.1416 | -
GTPCII: GTP cyclohydrolase II | GTP + 3 H2O -> 2,5-Diamino-6-hydroxy-4-(5-phosphoribosylamino)-pyrimidine + Formate + 2 H+ + Diphosphate | cytosol | 3.5.4.25 | g.244937.CDS.1315 | -
DHPPDA: diaminohydroxyphosphoribosylaminopyrimidine deaminase | 2,5-Diamino-6-hydroxy-4-(5-phosphoribosylamino)-pyrimidine + H2O + H+ -> 5-Amino-6-(5-phosphoribosylamino)uracil + Ammonium | cytosol | 3.5.4.26 | g.244937.CDS.1322 and g.244937.CDS.1322 | -
APRAUR: 5-amino-6-(5-phosphoribosylamino)uracil reductase | 5-Amino-6-(5-phosphoribosylamino)uracil + H+ + NADPH -> 5-Amino-6-(5-phosphoribitylamino)uracil + NADP+ | cytosol | 1.1.1.193 | g.244937.CDS.1322 or g.244937.CDS.1322 | -
PMDPHT: pyrimidine phosphatase | 5-Amino-6-(5-phosphoribitylamino)uracil + H2O -> 4-(1-D-Ribitylamino)-5-aminouracil + phosphate | cytosol | 3.1.3.- | - | -
GTPDPK: GTP diphosphokinase | ATP + GTP -> AMP + Guanosine 3-diphosphate 5-triphosphate + H+ | cytosol | 2.7.6.5 | g.244937.CDS.1712 or g.244937.CDS.855 | -
NTD5_a: 5-Nucleotidase (dTMP) | H2O + NMN -> phosphate + N-Ribosylnicotinamide | cytosol | 3.1.3.35, 3.1.3.5, 3.1.3.89 | g.244937.CDS.81 | -

Genes: g.244937.CDS.1322, g.244937.CDS.1315, g.244937.CDS.1210, g.244937.CDS.1416, g.244937.CDS.1712, g.244937.CDS.855, g.244937.CDS.81, g.244937.CDS.1522, g.244937.CDS.1548